Pathway: Valine, leucine and isoleucine degradation - Halanaeroarchaeum sp. HSR-CO
KEGG pathway hahs00280
Organism: Halanaeroarchaeum sp. HSR-CO (Prokaryotes > Archaea > Methanobacteriota > Halanaeroarchaeum)
Projected from a reference pathway through KEGG orthologs, so not all of it need apply to this organism.
Class: Metabolism > Amino acid metabolism

## Propanoyl-CoA metabolism, propanoyl-CoA => succinyl-CoA (module M00741, complete in this genome)
Step 1: Propanoyl-CoA => (S)-Methylmalonyl-CoA. ATP + Propanoyl-CoA + HCO3- <=> ADP + Orthophosphate + (S)-Methylmalonyl-CoA (R01859, EC 6.4.1.3). Catalysed by acetyl-CoA/propionyl-CoA/long-chain acyl-CoA carboxylase, biotin carboxylase, biotin carboxyl carrier protein: HSRCO_2262; acetyl-CoA/propionyl-CoA carboxylase carboxyl transferase subunit: HSRCO_2264; acetyl-CoA/propionyl-CoA carboxylase, PccX subunit: HSRCO_2263.
Step 2: (S)-Methylmalonyl-CoA <=> (R)-Methylmalonyl-CoA. (R)-Methylmalonyl-CoA <=> (S)-Methylmalonyl-CoA (R02765, EC 5.1.99.1). Catalysed by methylmalonyl-CoA/ethylmalonyl-CoA epimerase: gloA2 (HSRCO_1099).
Step 3: (R)-Methylmalonyl-CoA <=> Succinyl-CoA (R00833, EC 5.4.99.2). Catalysed by methylmalonyl-CoA mutase, N-terminal domain: sbm (HSRCO_1100), sbm2 (HSRCO_1330); methylmalonyl-CoA mutase, C-terminal domain: sbm3 (HSRCO_1333).

## Further reactions
  L-Leucine <=> 4-Methyl-2-oxopentanoate. L-Leucine + 2-Oxoglutarate <=> 4-Methyl-2-oxopentanoate + L-Glutamate (R01090, EC 2.6.1.42). Catalysed by branched-chain amino acid aminotransferase: ilvE (HSRCO_0356).
  Enzyme N6-(dihydrolipoyl)lysine => Enzyme N6-(lipoyl)lysine. Enzyme N6-(dihydrolipoyl)lysine + NAD+ <=> Enzyme N6-(lipoyl)lysine + NADH + H+ (R07618, EC 1.8.1.4). Catalysed by dihydrolipoyl dehydrogenase: lpd3 (HSRCO_2691).
  3-Methylbutanoyl-CoA => 3-Methylcrotonyl-CoA. 3-Methylbutanoyl-CoA + FAD <=> 3-Methylcrotonyl-CoA + FADH2 (R04095, EC 1.3.8.7). Catalysed by acyl-CoA dehydrogenase: caiA (HSRCO_0070), caiA3 (HSRCO_0459).
  4-Methyl-2-oxopentanoate => 3-Methylbutanoyl-CoA. 4-Methyl-2-oxopentanoate + CoA + 2 Oxidized ferredoxin <=> 3-Methylbutanoyl-CoA + CO2 + 2 Reduced ferredoxin + H+ (R08566, EC 1.2.7.7). Catalysed by 2-oxoisovalerate ferredoxin oxidoreductase alpha subunit: porA2 (HSRCO_0563); 2-oxoisovalerate/pyruvate ferredoxin oxidoreductase gamma subunit: porG (HSRCO_0562).
  (S)-2-Methylbutanoyl-CoA => 2-Methylbut-2-enoyl-CoA. (S)-2-Methylbutanoyl-CoA + Acceptor <=> 2-Methylbut-2-enoyl-CoA + Reduced acceptor (R03172, EC 1.3.8.7). Catalysed by acyl-CoA dehydrogenase: caiA, caiA3.
  2-Methylacetoacetyl-CoA => Propanoyl-CoA + Acetyl-CoA. Propanoyl-CoA + Acetyl-CoA <=> CoA + 2-Methylacetoacetyl-CoA (R00927, EC 2.3.1.16). Catalysed by acetyl-CoA acyltransferase: paaJ3 (HSRCO_2641), paaJ4 (HSRCO_2698).
  Acetyl-CoA <=> Acetoacetyl-CoA. 2 Acetyl-CoA <=> CoA + Acetoacetyl-CoA (R00238, EC 2.3.1.16, 2.3.1.9). Catalysed by acetyl-CoA C-acetyltransferase: paaJ (HSRCO_1337), paaJ2 (HSRCO_1726); acetyl-CoA acyltransferase: paaJ3, paaJ4.
  Acetyl-CoA + Acetoacetyl-CoA => (S)-3-Hydroxy-3-methylglutaryl-CoA. (S)-3-Hydroxy-3-methylglutaryl-CoA + CoA <=> Acetyl-CoA + H2O + Acetoacetyl-CoA (R01978, EC 2.3.3.10). Catalysed by hydroxymethylglutaryl-CoA synthase: pksG (HSRCO_2304).
  2-Methylpropanoyl-CoA => 2-Methylprop-2-enoyl-CoA. 2-Methylpropanoyl-CoA + Acceptor <=> 2-Methylprop-2-enoyl-CoA + Reduced acceptor (R02661, EC 1.3.8.7). Catalysed by acyl-CoA dehydrogenase: caiA, caiA3.
  L-Valine <=> 3-Methyl-2-oxobutanoic acid. L-Valine + 2-Oxoglutarate <=> 3-Methyl-2-oxobutanoic acid + L-Glutamate (R01214, EC 2.6.1.42). Catalysed by branched-chain amino acid aminotransferase: ilvE.
  3-Methyl-2-oxobutanoic acid => 2-Methylpropanoyl-CoA. 3-Methyl-2-oxobutanoic acid + CoA + 2 Oxidized ferredoxin <=> 2-Methylpropanoyl-CoA + CO2 + 2 Reduced ferredoxin + H+ (R07160, EC 1.2.7.7). Catalysed by 2-oxoisovalerate ferredoxin oxidoreductase alpha subunit: porA2; 2-oxoisovalerate/pyruvate ferredoxin oxidoreductase gamma subunit: porG.
  2-Methyl-3-oxopropanoate => Propanoyl-CoA. 2-Methyl-3-oxopropanoate + CoA + NAD+ <=> Propanoyl-CoA + CO2 + NADH + H+ (R00922, EC 1.2.1.27). Catalysed by malonate-semialdehyde dehydrogenase (acetylating) / methylmalonate-semialdehyde dehydrogenase: putA3 (HSRCO_2479).
  (S)-3-Methyl-2-oxopentanoic acid => (S)-2-Methylbutanoyl-CoA. (S)-3-Methyl-2-oxopentanoic acid + CoA + 2 Oxidized ferredoxin <=> (S)-2-Methylbutanoyl-CoA + CO2 + 2 Reduced ferredoxin + H+ (R08567, EC 1.2.7.7). Catalysed by 2-oxoisovalerate ferredoxin oxidoreductase alpha subunit: porA2; 2-oxoisovalerate/pyruvate ferredoxin oxidoreductase gamma subunit: porG.
  L-Isoleucine <=> (S)-3-Methyl-2-oxopentanoic acid. L-Isoleucine + 2-Oxoglutarate <=> (S)-3-Methyl-2-oxopentanoic acid + L-Glutamate (R02199, EC 2.6.1.42). Catalysed by branched-chain amino acid aminotransferase: ilvE.

## Compounds on the reference map, across all species
Acetyl-CoA; Thiamin diphosphate; Succinyl-CoA; Propanoyl-CoA; L-Leucine; 3-Methyl-2-oxobutanoic acid; Acetoacetate; L-Valine; 4-Methyl-2-oxopentanoate; Acetoacetyl-CoA; 2-Methyl-3-oxopropanoate; (S)-3-Hydroxy-3-methylglutaryl-CoA; L-Isoleucine; 2-Methylpropanoyl-CoA; (S)-3-Methyl-2-oxopentanoic acid; (S)-Methylmalonyl-CoA; (R)-3-Amino-2-methylpropanoate; (R)-Methylmalonyl-CoA; Methylmalonate; 3-Methylbutanoyl-CoA; 3-Methylcrotonyl-CoA; 3-Methylglutaconyl-CoA; L-3-Aminoisobutanoate; 2-Methylacetoacetyl-CoA; 2-Methylbut-2-enoyl-CoA; 2-Methylprop-2-enoyl-CoA; (2S,3S)-3-Hydroxy-2-methylbutanoyl-CoA; Branched chain fatty acid; 3-Hydroxyisovaleryl-CoA; (S)-3-Hydroxyisobutyryl-CoA; (S)-3-Hydroxyisobutyrate; (S)-Methylmalonate semialdehyde; Enzyme N6-(lipoyl)lysine; Enzyme N6-(dihydrolipoyl)lysine; 3-Methyl-1-hydroxybutyl-ThPP; [Dihydrolipoyllysine-residue (2-methylpropanoyl)transferase] S-(3-methylbutanoyl)dihydrolipoyllysine; 2-Methyl-1-hydroxypropyl-ThPP; [Dihydrolipoyllysine-residue (2-methylpropanoyl)transferase] S-(2-methylpropanoyl)dihydrolipoyllysine; 2-Methyl-1-hydroxybutyl-ThPP; [Dihydrolipoyllysine-residue (2-methylpropanoyl)transferase] S-(2-methylbutanoyl)dihydrolipoyllysine; (S)-2-Methylbutanoyl-CoA; 3-Hydroxyisovalerate

## Modules complete in this genome
  Propanoyl-CoA metabolism, propanoyl-CoA => succinyl-CoA (M00741)

## Related pathways
  Citrate cycle (TCA cycle); Pyrimidine metabolism; Valine, leucine and isoleucine biosynthesis; Propanoate metabolism; Terpenoid backbone biosynthesis
